A KEGG organism pathway
Organism: Paraconexibacter antarcticus (Prokaryotes > Bacteria > Actinomycetota > Paraconexibacter)
The steps and any description are KEGG's general ones. This genome's genes are matched to them by orthology.

Reaction sequence 1
Step 1: L-Aspartate => 4-Phospho-L-aspartate. ATP + L-Aspartate <=> ADP + 4-Phospho-L-aspartate (R00480, EC 2.7.2.4). Catalysed by aspartate kinase: NBH00_19340.
Step 2: 4-Phospho-L-aspartate => L-Aspartate 4-semialdehyde. L-Aspartate 4-semialdehyde + Orthophosphate + NADP+ <=> 4-Phospho-L-aspartate + NADPH + H+ (R02291, EC 1.2.1.11). Catalysed by aspartate-semialdehyde dehydrogenase: NBH00_19335.
Step 3: L-Aspartate 4-semialdehyde => (2S,4S)-4-Hydroxy-2,3,4,5-tetrahydrodipicolinate. L-Aspartate 4-semialdehyde + Pyruvate <=> (2S,4S)-4-Hydroxy-2,3,4,5-tetrahydrodipicolinate + H2O (R10147, EC 4.3.3.7). Catalysed by 4-hydroxy-tetrahydrodipicolinate synthase: dapA (NBH00_15545).
Step 4: (2S,4S)-4-Hydroxy-2,3,4,5-tetrahydrodipicolinate => 2,3,4,5-Tetrahydrodipicolinate. 2,3,4,5-Tetrahydrodipicolinate + NAD+ + H2O <=> (2S,4S)-4-Hydroxy-2,3,4,5-tetrahydrodipicolinate + NADH + H+ (R04198, EC 1.17.1.8). Catalysed by 4-hydroxy-tetrahydrodipicolinate reductase: NBH00_15525. Alternatively: 2,3,4,5-Tetrahydrodipicolinate + NADP+ + H2O <=> (2S,4S)-4-Hydroxy-2,3,4,5-tetrahydrodipicolinate + NADPH + H+ (R04199, EC 1.17.1.8). Catalysed by 4-hydroxy-tetrahydrodipicolinate reductase: NBH00_15525.
Step 5: 2,3,4,5-Tetrahydrodipicolinate => N-Succinyl-2-L-amino-6-oxoheptanedioate. Succinyl-CoA + 2,3,4,5-Tetrahydrodipicolinate + H2O <=> CoA + N-Succinyl-2-L-amino-6-oxoheptanedioate (R04365, EC 2.3.1.117). Catalysed by 2,3,4,5-tetrahydropyridine-2,6-dicarboxylate N-succinyltransferase: dapD (NBH00_15675).
Step 6: N-Succinyl-2-L-amino-6-oxoheptanedioate <=> N-Succinyl-LL-2,6-diaminoheptanedioate. N-Succinyl-LL-2,6-diaminoheptanedioate + 2-Oxoglutarate <=> N-Succinyl-2-L-amino-6-oxoheptanedioate + L-Glutamate (R04475, EC 2.6.1.17). Catalysed by acetylornithine/N-succinyldiaminopimelate aminotransferase: NBH00_13105.
Step 7: N-Succinyl-LL-2,6-diaminoheptanedioate => LL-2,6-Diaminoheptanedioate. N-Succinyl-LL-2,6-diaminoheptanedioate + H2O <=> Succinate + LL-2,6-Diaminoheptanedioate (R02734, EC 3.5.1.18). Catalysed by succinyl-diaminopimelate desuccinylase: dapE (NBH00_15685), NBH00_06415.
Step 8: LL-2,6-Diaminoheptanedioate <=> meso-2,6-Diaminoheptanedioate (R02735, EC 5.1.1.7). Catalysed by diaminopimelate epimerase: dapF (NBH00_15670).
Step 9: meso-2,6-Diaminoheptanedioate => L-Lysine. meso-2,6-Diaminoheptanedioate <=> L-Lysine + CO2 (R00451, EC 4.1.1.20). Catalysed by diaminopimelate decarboxylase: lysA (NBH00_10215).

Further reactions
* 2-Oxoadipate <=> L-2-Aminoadipate. L-2-Aminoadipate + 2-Oxoglutarate <=> 2-Oxoadipate + L-Glutamate (R01939, EC 2.6.1.39). Catalysed by 2-aminoadipate transaminase: NBH00_25075, NBH00_01590, NBH00_03240.
* 2,3,4,5-Tetrahydrodipicolinate <=> LL-2,6-Diaminoheptanedioate. LL-2,6-Diaminoheptanedioate + 2-Oxoglutarate <=> 2,3,4,5-Tetrahydrodipicolinate + L-Glutamate + H2O (R07613, EC 2.6.1.83). Catalysed by LL-diaminopimelate aminotransferase: NBH00_15680.
* meso-2,6-Diaminoheptanedioate => UDP-N-acetylmuramoyl-L-alanyl-gamma-D-glutamyl-meso-2,6-diaminopimelate. ATP + UDP-N-acetylmuramoyl-L-alanyl-D-glutamate + meso-2,6-Diaminoheptanedioate <=> ADP + Orthophosphate + UDP-N-acetylmuramoyl-L-alanyl-gamma-D-glutamyl-meso-2,6-diaminopimelate (R02788, EC 6.3.2.13). Catalysed by UDP-N-acetylmuramoyl-L-alanyl-D-glutamate--2,6-diaminopimelate ligase: NBH00_17590.
* UDP-N-acetylmuramoyl-L-alanyl-gamma-D-glutamyl-meso-2,6-diaminopimelate => UDP-N-acetylmuramoyl-L-alanyl-D-glutamyl-6-carboxy-L-lysyl-D-alanyl-D-alanine. ATP + UDP-N-acetylmuramoyl-L-alanyl-gamma-D-glutamyl-meso-2,6-diaminopimelate + D-Alanyl-D-alanine <=> ADP + Orthophosphate + UDP-N-acetylmuramoyl-L-alanyl-D-glutamyl-6-carboxy-L-lysyl-D-alanyl-D-alanine (R04617, EC 6.3.2.10). Catalysed by UDP-N-acetylmuramoyl-tripeptide--D-alanyl-D-alanine ligase: NBH00_17585.
* L-Homoserine <=> L-Aspartate 4-semialdehyde. L-Homoserine + NAD+ <=> L-Aspartate 4-semialdehyde + NADH + H+ (R01773, EC 1.1.1.3). Catalysed by homoserine dehydrogenase: NBH00_10220.
* L-Homoserine <=> L-Aspartate 4-semialdehyde. L-Homoserine + NADP+ <=> L-Aspartate 4-semialdehyde + NADPH + H+ (R01775, EC 1.1.1.3). Catalysed by homoserine dehydrogenase: NBH00_10220.

The pathway described above: Lysine biosynthesis - Paraconexibacter antarcticus
KEGG pathway parn00300
Class: Metabolism > Amino acid metabolism

Modules complete in this genome
* Lysine biosynthesis, DAP aminotransferase pathway, aspartate => lysine (M00527)
* Lysine biosynthesis, succinyl-DAP pathway, aspartate => lysine (M00016)
